Organism: Dyadobacter luticola. Proteins placed by automatic annotation (unreviewed entries).

Sub-pathway: (R)-pantoate from 3-methyl-2-oxobutanoate
Step 1 of 2: 3-methyl-2-oxobutanoate hydroxymethyltransferase (EC 2.1.2.11). Genes: panB (FEN17_23870, A0A5R9KNX4)
  (6R)-5,10-methylene-5,6,7,8-tetrahydrofolate + 3-methyl-2-oxobutanoate + H2O = 2-dehydropantoate + (6S)-5,6,7,8-tetrahydrofolate [RHEA:11824]

Sub-pathway: beta-alanine from L-aspartate
Step 1 of 1: aspartate 1-decarboxylase (EC 4.1.1.11). Genes: panD (FEN17_14770, A0A5R9KX44)
  L-aspartate + H(+) = beta-alanine + CO2 [RHEA:19497]

Sub-pathway: (R)-pantothenate from (R)-pantoate and beta-alanine
Step 1 of 1: pantoate--beta-alanine ligase (AMP-forming) (EC 6.3.2.1). Genes: panC (FEN17_14780, A0A5R9KWV3)
  (R)-pantoate + beta-alanine + ATP = (R)-pantothenate + AMP + diphosphate + H(+) [RHEA:10912]

Pathway: (R)-pantothenate biosynthesis (cofactor biosynthesis) in Dyadobacter luticola.
